Organism: Iamia majanohamensis DSM 19957, genome GCF_028532485.1 (Actinomycetota); 2 of 2 orthologous groups of one pathway present.

- AdhE, Succinate-semialdehyde dehydrogenase (COG1012; EC 1.2.1.16): PO878_RS01040 (WP_272736827.1, 491 aa), PO878_RS01870 (WP_272736986.1, 476 aa), PO878_RS02730 (WP_272737157.1, 478 aa), PO878_RS10545 (WP_272738674.1, 483 aa), PO878_RS10675 (WP_272738699.1, 483 aa), PO878_RS12805 (WP_272734901.1, 493 aa), PO878_RS13565 (WP_272735051.1, 485 aa), PO878_RS14490 (WP_272735237.1, 987 aa), PO878_RS15945 (WP_272735519.1, 507 aa), PO878_RS15985 (WP_272735527.1, 489 aa), PO878_RS16605 (WP_272735648.1, 493 aa), PO878_RS18955 (WP_272736105.1, 503 aa)
- PutA, Proline dehydrogenase (COG0506; EC 1.5.5.2): PO878_RS14490 (WP_272735237.1, 987 aa)

Pathway or system: Proline degradation.
